Plaa
Organism: Rattus norvegicus (translated from human by orthology)
Evidence: text mining, prediction, high-throughput screens or automatic expansion of pathway diagrams; not curated as such by hand
Identifier: P54319
Protein name: Phospholipase A-2-activating protein

Text-mined or predicted regulation:
Transcription factors without a cited paper, each regulates transcription of Plaa: A0A8I5ZMQ8 [PAZAR, DoRothEA confidence D]